Glycerol degradation via glycerol kinase pathway in Flavihumibacter solisilvae

Class: Polyol metabolism. Proteins placed by automatic annotation (unreviewed entries).

Sub-pathway: sn-glycerol 3-phosphate from glycerol
Step 1 of 1: glycerol kinase (EC 2.7.1.30). Genes: glpK (OI18_13250, A0A0C1L1W4), glpK (OI18_02980, A0A0C1L9K5)
  glycerol + ATP = sn-glycerol 3-phosphate + ADP + H(+) [RHEA:21644]
